A KEGG organism pathway
Organism: Pseudomonas imrae (Prokaryotes > Bacteria > other Gammaproteobacteria > Pseudomonas)
Projected from a reference pathway through KEGG orthologs, so not all of it need apply to this organism.
Only part of this genome's gene assignments is listed here.

Reaction sequence 1:
(1) Betaine => N,N-Dimethylglycine. Betaine + NADH + H+ + Oxygen <=> N,N-Dimethylglycine + NAD+ + Formaldehyde + H2O (R13016, EC 1.14.13.251). Catalysed by glycine betaine monooxygenase B: gbcB (OQ460_23450).
(2) N,N-Dimethylglycine => Sarcosine. N,N-Dimethylglycine + 2 Oxidized ferredoxin + H2O <=> Sarcosine + Formaldehyde + 2 Reduced ferredoxin + 2 H+ (R13028, EC 1.5.7.3). Catalysed by N,N-dimethylglycine/sarcosine dehydrogenase: dgcA (OQ460_23495); N,N-dimethylglycine/sarcosine dehydrogenase ferredoxin subunit: dgcB (OQ460_23490).
(3) Sarcosine => Glycine. Sarcosine + 2 Oxidized ferredoxin + H2O <=> Glycine + Formaldehyde + 2 Reduced ferredoxin + 2 H+ (R13029, EC 1.5.7.3). Catalysed by N,N-dimethylglycine/sarcosine dehydrogenase: dgcA; N,N-dimethylglycine/sarcosine dehydrogenase ferredoxin subunit: dgcB.
(4) Glycine <=> L-Serine. 5,10-Methylenetetrahydrofolate + Glycine + H2O <=> Tetrahydrofolate + L-Serine (R00945, EC 2.1.2.1). Catalysed by glycine hydroxymethyltransferase: glyA (OQ460_21790), glyA (OQ460_23420).
(5) L-Serine => Pyruvate. L-Serine <=> Pyruvate + Ammonia (R00220, EC 4.3.1.19). Catalysed by threonine dehydratase: ilvA (OQ460_12920), ilvA (OQ460_24250).

Reaction sequence 2:
(1) Choline => Betaine aldehyde. Choline + Acceptor <=> Betaine aldehyde + Reduced acceptor (R01025, EC 1.1.99.1). Catalysed by choline dehydrogenase: betA (OQ460_23595).
(2) Betaine aldehyde => Betaine. Betaine aldehyde + NAD+ + H2O <=> Betaine + NADH + 2 H+ (R02565, EC 1.2.1.8). Catalysed by betaine-aldehyde dehydrogenase: betB (OQ460_23590). Alternatively: Betaine aldehyde + NADP+ + H2O <=> Betaine + NADPH + 2 H+ (R02566, EC 1.2.1.8). Catalysed by betaine-aldehyde dehydrogenase: betB.

Reaction sequence 3 (genes listed for only part of it):
(1) L-Aspartate => 4-Phospho-L-aspartate. Reaction R00480.
(2) 4-Phospho-L-aspartate => L-Aspartate 4-semialdehyde. L-Aspartate 4-semialdehyde + Orthophosphate + NADP+ <=> 4-Phospho-L-aspartate + NADPH + H+ (R02291, EC 1.2.1.11). Catalysed by aspartate-semialdehyde dehydrogenase: asd (OQ460_16525).
(3) L-Aspartate 4-semialdehyde <=> L-Homoserine. Reaction R01773 or R01775.
(4) L-Homoserine => O-Phospho-L-homoserine. ATP + L-Homoserine <=> ADP + O-Phospho-L-homoserine (R01771, EC 2.7.1.39). Catalysed by phosphoserine / homoserine phosphotransferase: thrH (OQ460_08105).
(5) O-Phospho-L-homoserine => L-Threonine. O-Phospho-L-homoserine + H2O <=> L-Threonine + Orthophosphate (R01466, EC 4.2.3.1). Catalysed by threonine synthase: thrC (OQ460_12590), thrC (OQ460_19755).

Reaction sequence 4 (genes listed for only part of it):
(1) 3-Phospho-D-glycerate <=> 3-Phosphonooxypyruvate. Reaction R01513.
(2) 3-Phosphonooxypyruvate <=> O-Phospho-L-serine. O-Phospho-L-serine + 2-Oxoglutarate <=> 3-Phosphonooxypyruvate + L-Glutamate (R04173, EC 2.6.1.52). Catalysed by phosphoserine aminotransferase: serC (OQ460_09380).
(3) O-Phospho-L-serine => L-Serine. O-Phospho-L-serine + H2O <=> L-Serine + Orthophosphate (R00582, EC 3.1.3.3). Catalysed by phosphoserine phosphatase: serB (OQ460_03325); phosphoserine / homoserine phosphotransferase: thrH.

Reaction sequence 5 (genes listed for only part of it):
(1) Glycine + Lipoylprotein => [Protein]-S8-aminomethyldihydrolipoyllysine + CO2. Reaction R03425.
(2) [Protein]-S8-aminomethyldihydrolipoyllysine + Tetrahydrofolate <=> Dihydrolipoylprotein + 5,10-Methylenetetrahydrofolate + Ammonia (R04125, EC 2.1.2.10). Catalysed by glycine cleavage system T protein (aminomethyltransferase): gcvT (OQ460_06765), gcvT (OQ460_24455).
(3) Dihydrolipoylprotein => Lipoylprotein. Dihydrolipoylprotein + NAD+ <=> Lipoylprotein + NADH + H+ (R03815, EC 1.8.1.4). Catalysed by dihydrolipoyl dehydrogenase: lpdA (OQ460_15525), lpdA (OQ460_17515).
(4) From the substrate of step 2: Glycine + Tetrahydrofolate => Ammonia + 5,10-Methylenetetrahydrofolate. Glycine + Tetrahydrofolate + NAD+ <=> 5,10-Methylenetetrahydrofolate + Ammonia + CO2 + NADH + H+ (R01221, EC 1.4.1.27). Catalysed by dihydrolipoyl dehydrogenase: lpdA; glycine cleavage system T protein (aminomethyltransferase): gcvT; glycine cleavage system H protein: gcvH (OQ460_06780), gcvH (OQ460_24450).

Further reactions:
L-Threonine => 2-Oxobutanoate. L-Threonine <=> 2-Oxobutanoate + Ammonia (R00996, EC 4.3.1.19). Catalysed by threonine dehydratase: ilvA.
L-Serine <=> D-Serine (R00589, EC 5.1.1.10). Catalysed by amino-acid racemase: alr (OQ460_23665).
L-Serine => Phosphatidylserine. CDP-diacylglycerol + L-Serine <=> CMP + Phosphatidylserine (R01800, EC 2.7.8.8). Catalysed by CDP-diacylglycerol---serine O-phosphatidyltransferase: pssA (OQ460_12055).
L-Serine => L-Tryptophan. L-Serine + Indoleglycerol phosphate <=> L-Tryptophan + D-Glyceraldehyde 3-phosphate + H2O (R02722, EC 4.2.1.20). Catalysed by tryptophan synthase alpha chain: trpA (OQ460_01020).
D-Glycerate <=> Hydroxypyruvate. D-Glycerate + NAD+ <=> Hydroxypyruvate + NADH + H+ (R01388, EC 1.1.1.81). Catalysed by glyoxylate/hydroxypyruvate/2-ketogluconate reductase: OQ460_20715.
D-Glycerate <=> Hydroxypyruvate. D-Glycerate + NADP+ <=> Hydroxypyruvate + NADPH + H+ (R01392, EC 1.1.1.79, 1.1.1.81). Catalysed by glyoxylate/hydroxypyruvate/2-ketogluconate reductase: OQ460_20715.
2-Phospho-D-glycerate <=> 3-Phospho-D-glycerate (R01518, EC 5.4.2.12). Catalysed by 2,3-bisphosphoglycerate-independent phosphoglycerate mutase: gpmI (OQ460_02550).

The pathway described above: Glycine, serine and threonine metabolism - Pseudomonas imrae
KEGG pathway pim00260
Class: Metabolism > Amino acid metabolism

Serine is derived from 3-phospho-D-glycerate, an intermediate of glycolysis, and glycine is derived from serine. Threonine is an essential amino acid, which animals cannot synthesize. In bacteria and plants, threonine is derived from aspartate.

Modules complete in this genome:
Betaine biosynthesis, choline => betaine (M00555)
Betaine degradation, bacteria, betaine => pyruvate (M00975)
